Glycerolipid metabolism - Paulownia witches'-broom phytoplasma
KEGG pathway pwp00561
Organism: Paulownia witches'-broom phytoplasma (Prokaryotes > Bacteria > Mycoplasmatota > Phytoplasma)
Genes are placed on KEGG's reference pathway by orthology. The organism may not use every step.
Class: Metabolism > Lipid metabolism

## Reactions
  1-Acyl-sn-glycerol 3-phosphate => Phosphatidate. Phosphatidate + CoA <=> 1-Acyl-sn-glycerol 3-phosphate + Acyl-CoA (R02241, EC 2.3.1.51). Catalysed by 1-acyl-sn-glycerol-3-phosphate acyltransferase: HGD80_00500.
  Acyl phosphate + sn-Glycerol 3-phosphate => 1-Acyl-sn-glycerol 3-phosphate. Acyl phosphate + sn-Glycerol 3-phosphate <=> 1-Acyl-sn-glycerol 3-phosphate + Orthophosphate (R12241, EC 2.3.1.275). Catalysed by acyl phosphate:glycerol-3-phosphate acyltransferase: plsY (HGD80_00600).
  1,2-Diacyl-sn-glycerol => 1,2-Diacyl-3-alpha-D-glucosyl-sn-glycerol. UDP-glucose + 1,2-Diacyl-sn-glycerol <=> UDP + 1,2-Diacyl-3-alpha-D-glucosyl-sn-glycerol (R10850, EC 2.4.1.337). Catalysed by 1,2-diacylglycerol 3-alpha-glucosyltransferase: HGD80_03350.
  Acyl-[acyl-carrier protein] => Acyl phosphate. Acyl-[acyl-carrier protein] + Orthophosphate <=> Acyl phosphate + Acyl-carrier protein (R12240, EC 2.3.1.274). Catalysed by phosphate acyltransferase: plsX (HGD80_01715).
